# Benzoate degradation - Actinacidiphila reveromycinica
KEGG pathway arev00362
Organism: Actinacidiphila reveromycinica (Prokaryotes > Bacteria > Actinomycetota > Actinacidiphila)
Genes are placed on KEGG's reference pathway by orthology. The organism may not use every step.
Class: Metabolism > Xenobiotics biodegradation and metabolism

Reactions:
- 2-Oxo-2,3-dihydrofuran-5-acetate => 3-Oxoadipate. 2-Oxo-2,3-dihydrofuran-5-acetate + H2O <=> 3-Oxoadipate (R02991, EC 3.1.1.24). Catalysed by 3-oxoadipate enol-lactonase: RVR_8835.
- Cyclohexane-1-carboxylate => trans-4-Hydroxycyclohexanecarboxylate. Cyclohexane-1-carboxylate + 2 Reduced ferredoxin + Oxygen + 2 H+ <=> trans-4-Hydroxycyclohexanecarboxylate + 2 Oxidized ferredoxin + H2O (R13327, EC 1.14.15.40). Catalysed by 3-phenylpropionate/trans-cinnamate dioxygenase ferredoxin reductase component: fprE (RVR_2252), fprD (RVR_2962).
- 3-Oxoadipate => 3-Oxoadipyl-CoA. Succinyl-CoA + 3-Oxoadipate <=> Succinate + 3-Oxoadipyl-CoA (R02990, EC 2.8.3.6). Catalysed by 3-oxoadipate CoA-transferase, alpha subunit: RVR_7877; 3-oxoadipate CoA-transferase, beta subunit: RVR_7878.
- 3-Oxoadipyl-CoA => Succinyl-CoA + Acetyl-CoA. Succinyl-CoA + Acetyl-CoA <=> CoA + 3-Oxoadipyl-CoA (R00829, EC 2.3.1.16). Catalysed by acetyl-CoA acyltransferase: RVR_7949.
- 3,4-Dihydroxybenzoate => 3-Carboxy-cis,cis-muconate. 3,4-Dihydroxybenzoate + Oxygen <=> 3-Carboxy-cis,cis-muconate (R01631, EC 1.13.11.3). Catalysed by protocatechuate 3,4-dioxygenase, alpha subunit: RVR_1691; protocatechuate 3,4-dioxygenase, beta subunit: RVR_1690.
- 4-Hydroxybenzoate <=> 3,4-Dihydroxybenzoate. 4-Hydroxybenzoate + Oxygen + NADPH + H+ <=> 3,4-Dihydroxybenzoate + NADP+ + H2O (R01298, EC 1.14.13.2). Catalysed by p-hydroxybenzoate 3-monooxygenase: RVR_7930.
- 3-Hydroxypimeloyl-CoA => 3-Oxopimeloyl-CoA. 3-Hydroxypimeloyl-CoA + NAD+ <=> 3-Oxopimeloyl-CoA + NADH + H+ (R05305, EC 1.1.1.35). Catalysed by 3-hydroxyacyl-CoA dehydrogenase / enoyl-CoA hydratase / 3-hydroxybutyryl-CoA epimerase: RVR_9135.
- 3-Oxopimeloyl-CoA => Glutaryl-CoA. 3-Oxopimeloyl-CoA + CoA <=> Glutaryl-CoA + Acetyl-CoA (R05586, EC 2.3.1.16). Catalysed by acetyl-CoA acyltransferase: RVR_7949.
- Glutaryl-CoA => Crotonoyl-CoA. Glutaryl-CoA + Electron-transferring flavoprotein <=> Crotonoyl-CoA + Reduced electron-transferring flavoprotein + CO2 (R02488, EC 1.3.8.6). Catalysed by glutaryl-CoA dehydrogenase: RVR_1801.
- Crotonoyl-CoA => (S)-3-Hydroxybutanoyl-CoA. (S)-3-Hydroxybutanoyl-CoA <=> Crotonoyl-CoA + H2O (R03026, EC 4.2.1.17). Catalysed by enoyl-CoA hydratase: RVR_7286; 3-hydroxyacyl-CoA dehydrogenase / enoyl-CoA hydratase / 3-hydroxybutyryl-CoA epimerase: RVR_9135.
- (S)-3-Hydroxybutanoyl-CoA => Acetoacetyl-CoA. (S)-3-Hydroxybutanoyl-CoA + NADP+ <=> Acetoacetyl-CoA + NADPH + H+ (R01976, EC 1.1.1.157). Catalysed by 3-hydroxybutyryl-CoA dehydrogenase: RVR_1226, RVR_5097, RVR_7196, RVR_8205.
- Acetoacetyl-CoA => Acetyl-CoA. 2 Acetyl-CoA <=> CoA + Acetoacetyl-CoA (R00238, EC 2.3.1.16, 2.3.1.9). Catalysed by acetyl-CoA C-acetyltransferase: RVR_3645, RVR_6013, RVR_7218, RVR_8704, RVR_9133; acetyl-CoA acyltransferase: RVR_7949.
- 3-Hydroxybenzoate => 2,5-Dihydroxybenzoate. 3-Hydroxybenzoate + Oxygen + NADH + H+ <=> 2,5-Dihydroxybenzoate + NAD+ + H2O (R02589, EC 1.14.13.24). Catalysed by 3-hydroxybenzoate 6-monooxygenase: RVR_7875.
- (1E)-4-Oxobut-1-ene-1,2,4-tricarboxylate => 4-Carboxy-4-hydroxy-2-oxoadipate. 4-Carboxy-4-hydroxy-2-oxoadipate <=> (1E)-4-Oxobut-1-ene-1,2,4-tricarboxylate + H2O (R04478, EC 4.2.1.83). Catalysed by 4-oxalmesaconate hydratase: RVR_8582, RVR_8727.
